Organism: Solanum lycopersicum
Source: MapMan bin assignment (MapMan store resource 539)

Genes assigned to this bin (109):
Solyc06g033820, Solyc04g078300, LOC101252236, TDR6, LOC104645138, LOC104647464, Solyc11g069770, Solyc06g054680, Solyc03g033890, LOC101259603, Solyc08g080100, LOC101263981, LOC101243747, TM29, Solyc04g054527, LOC138347343, LOC101247413, Solyc12g017300, Solyc07g052720, FUL2, Solyc11g005120, LOC101253536, FUL1, Solyc03g033570, LOC109120489,
Solyc06g035570, LOC101246774, LOC101247983, Solyc10g017640, LOC104647560, AG1, LOC101260573, LOC138340709, LOC101246340, Solyc12g056460, LOC104644579, LOC101244040, Solyc12g005210, LOC101247375, Solyc06g042945, Solyc03g033940, TDR8, DEF, MBP20, LOC101248572, Solyc10g012380, Solyc06g048380, AGL6, LOC101268151, Solyc12g016147,
LOC101248914, MADS1, Solyc01g060310, Solyc01g106170, Solyc04g054684, MBP10, Solyc01g103870, FYFL, Solyc08g067230, Solyc10g018080, LOC101259101, LOC101265589, Solyc06g059780, Solyc04g054688, Solyc02g032000, TPI, LOC101246819, Solyc12g042015, LOC104644922, LOC101257514, LOC112941130, LOC543885, Solyc04g076680, Solyc04g054533, Solyc12g016150,
LOC101243751, Solyc06g033830, LOC101253140, LOC101251742, TAGL1, LOC101249345, LOC101243969, Solyc11g028020, LOC101247039, Solyc03g034260, LOC101257814, CMB1, LOC101258418, LOC101267110, J, Solyc07g150112, Solyc04g054525, MADS-MC, Solyc04g025050, Solyc09g018373, Solyc05g051825, LOC101251029, LOC544256, Solyc01g066500, Solyc11g020660,
LOC101251082, Solyc04g025970, Solyc05g012020, Solyc01g097850, Solyc05g015730, LOC101252829, LOC101252538, LOC101268727, Solyc12g087820

MapMan bin: RNA biosynthesis > transcriptional regulation > transcription factor (MADS/AGL)
Identifier: 15.5.14
Parent bin: RNA biosynthesis > transcriptional regulation
